Pathway: ErbB signaling pathway - Sander lucioperca (pikeperch)
KEGG pathway sluc04012
Organism: Sander lucioperca (pikeperch) (Eukaryotes > Animals > Fishes > other Teleostei)
Projected from a reference pathway through KEGG orthologs, so not all of it need apply to this organism.
Class: Environmental Information Processing > Signal transduction

Interactions and regulation (reference wiring, genes placed by orthology)
  Key: -> activation, -| inhibition, => induced expression, =| repressed expression, --- binding, -+- dissociation, ..> indirect effect, -/- lost interaction, ... state change.
  egf -> egfra/116056499 [EGFR]
  egfra/116056499 [EGFR] -> plcg1/plcg2/116038103 [PLCG1]; stat5a/116067487 [STAT5B]; crk/crkl/116056025 [CRK]; shc1 group (shc1, shc2, shc3, 116054708 [SHC4]) (phosphorylation)
  egfra/116056499 [EGFR] -> src/116051428 [SRC]; grb2b
  plcg1/plcg2/116038103 [PLCG1] is linked to camk2d2 group (camk2d2, camk2b2, camk2d1, camk2b1, camk2a, 116061519 [CAMK2], 116061713 [CAMK2]) via D-myo-Inositol 1,4,5-trisphosphate
  plcg1/plcg2/116038103 [PLCG1] is linked to prkcaa group (prkcaa, prkcab, prkcg, 116057228 [PRKCB], 116065376 [PRKCB]) via Diacylglycerol
  src/116051428 [SRC] -> ptk2aa/116049241 [PTK2] (phosphorylation)
  crk/crkl/116056025 [CRK] -> abl1/abl2
  shc1 group -> grb2b
  grb2b -> sos2/116049176 [SOS]
  sos2/116049176 [SOS] -> kras/116038742 [HRAS]/zgc:55558
  kras/116038742 [HRAS]/zgc:55558 -> braf/raf1a/araf
  braf/raf1a/araf -> map2k1/map2k2b/map2k2a (phosphorylation)
  map2k1/map2k2b/map2k2a -> mapk1/mapk3 (phosphorylation)
  mapk1/mapk3 -> myca/mych/116064649 [MYC]; elk1 (phosphorylation)
  grb2b -> gab1/116053362 [GAB1]
  gab1/116053362 [GAB1] -> pik3cb group (pik3cb, pik3cd, pik3r2, pik3r3b, pik3r1, 116038100 [PIK3CA_B_D], 116046126 [PIK3CA_B_D], zgc:158659, 116045807 [PIK3R1_2_3], 116053059 [PIK3R1_2_3], 116056635 [PIK3R1_2_3])
  pik3cb group is linked to akt1 group (akt1, akt2, akt3b, akt3a, 116063150 [AKT]) via Phosphatidylinositol-3,4,5-trisphosphate
  akt1 group -> mtor (phosphorylation)
  akt1 group -| badb; gsk3ba; cdkn1bb/116039819 [CDKN1B]; cdkn1d/cdkn1a (phosphorylation)
  mtor -> rps6kb1b/rps6kb1a/116048440 [RPS6KB] (phosphorylation)
  mtor -| 116048905 [EIF4EBP1] (phosphorylation)
  egfra/116056499 [EGFR] -> plcg1/plcg2/116038103 [PLCG1]; cbl/cblb/116056043 [CBL]; stat5a/116067487 [STAT5B]; crk/crkl/116056025 [CRK] (phosphorylation)
  egfra/116056499 [EGFR] -> src/116051428 [SRC]; grb2b
  egfra/116056499 [EGFR] ..> nck1b/nck2a
  nck1b/nck2a -> pak1 group (pak1, pak2b, pak4, pak5, 116057379 [PAK2], 116064858 [PAK3], 116035802 [PAK6], 116061420 [PAK6])
  pak1 group ..> map2k4a/map2k4b/map2k7
  map2k4a/map2k4b/map2k7 -> mapk8b group (mapk8b, mapk8a, mapk10, mapk9) (phosphorylation)
  mapk8b group -> june/jun/116045703 [JUN]; elk1 (phosphorylation)
  tgfa -> egfra/116056499 [EGFR]
  btc -> egfra/116056499 [EGFR]; 116044446 [ERBB4]/116050203 [ERBB4]
  116044446 [ERBB4]/116050203 [ERBB4] -> shc1 group (phosphorylation)
  116044446 [ERBB4]/116050203 [ERBB4] -> grb2b; pik3cb group
  116044446 [ERBB4]/116050203 [ERBB4] -> stat5a/116067487 [STAT5B] (phosphorylation)
  hbegfa -> egfra/116056499 [EGFR]; 116044446 [ERBB4]/116050203 [ERBB4]
  116054289 [EREG] -> egfra/116056499 [EGFR]; 116044446 [ERBB4]/116050203 [ERBB4]
  erbb2 -> shc1 group (phosphorylation)
  erbb2 -> grb2b
  nrg2b/nrg2a -> erbb3b/erbb3a; 116044446 [ERBB4]/116050203 [ERBB4]
  erbb3b/erbb3a -> pik3cb group
  the complex of erbb3b/erbb3a + erbb2 -> shc1 group (phosphorylation)
  the complex of erbb3b/erbb3a + erbb2 -> grb2b
  nrg3b/116061637 [NRG3] -> 116044446 [ERBB4]/116050203 [ERBB4]
  116038694 [NRG4] -> 116044446 [ERBB4]/116050203 [ERBB4]
  the complex of 116044446 [ERBB4]/116050203 [ERBB4] + erbb2 -> shc1 group (phosphorylation)
  the complex of 116044446 [ERBB4]/116050203 [ERBB4] + erbb2 -> grb2b; pik3cb group

Genes
  116038100: phosphatidylinositol-4,5-bisphosphate 3-kinase catalytic subunit alpha/beta/delta [K00922; EC 2.7.1.153]
  pik3cb (116038947): phosphatidylinositol 4,5-bisphosphate 3-kinase catalytic subunit beta isoform [K00922; EC 2.7.1.153]
  pik3cd (116040928): phosphatidylinositol 4,5-bisphosphate 3-kinase catalytic subunit delta isoform isoform X1 [K00922; EC 2.7.1.153]
  116046126: phosphatidylinositol-4,5-bisphosphate 3-kinase catalytic subunit alpha/beta/delta [K00922; EC 2.7.1.153]
  zgc:158659 (116067149): phosphatidylinositol 4,5-bisphosphate 3-kinase catalytic subunit alpha isoform isoform X2 [K00922; EC 2.7.1.153]
  116038103: phosphatidylinositol phospholipase C, gamma-1 [K01116; EC 3.1.4.11]
  plcg1 (116062265): 1-phosphatidylinositol 4,5-bisphosphate phosphodiesterase gamma-1 isoform X1 [K01116; EC 3.1.4.11]
  badb (116042254): Bcl-2-antagonist of cell death [K02158]
  pik3r2 (116037246): phosphatidylinositol 3-kinase regulatory subunit beta isoform X1 [K02649]
  116045807: phosphoinositide-3-kinase regulatory subunit alpha/beta/delta [K02649]
  116053059: phosphoinositide-3-kinase regulatory subunit alpha/beta/delta [K02649]
  116056635: phosphoinositide-3-kinase regulatory subunit alpha/beta/delta [K02649]
  pik3r3b (116056995): phosphoinositide-3-kinase, regulatory subunit 3b (gamma) isoform X2 [K02649]
  pik3r1 (116062801): phosphatidylinositol 3-kinase regulatory subunit alpha isoform X1 [K02649]
  prkcaa (116043004): protein kinase C, alpha, a isoform X1 [K02677; EC 2.7.11.13]
  prkcab (116059398): protein kinase C alpha type isoform X1 [K02677; EC 2.7.11.13]
  116038742: GTPase HRas [K02833]
  gsk3ba (116046905): glycogen synthase kinase-3 beta isoform X1 [K03083; EC 2.7.11.26]
  116049176: son of sevenless [K03099]
  sos2 (116057401): son of sevenless [K03099]
  egf (116052916): epidermal growth factor [K04357]
  egfra (116046206): epidermal growth factor receptor [K04361; EC 2.7.10.1]
  116056499: melanoma receptor tyrosine-protein kinase-like [K04361; EC 2.7.10.1]
  grb2b (116065469): growth factor receptor-bound protein 2 [K04364]
  braf (116042103): serine/threonine-protein kinase B-raf isoform X1 [K04365; EC 2.7.11.1]
  raf1a (116062082): raf-1 proto-oncogene, serine/threonine kinase a isoform X1 [K04366; EC 2.7.11.1]
  map2k1 (116038429): dual specificity mitogen-activated protein kinase kinase 1 [K04368; EC 2.7.12.2]
  map2k2b (116037337): dual specificity mitogen-activated protein kinase kinase 2b [K04369; EC 2.7.12.2]
  map2k2a (116063461): dual specificity mitogen-activated protein kinase kinase 2a [K04369; EC 2.7.12.2]
  mapk1 (116054032): mitogen-activated protein kinase 1 [K04371; EC 2.7.11.24]
  mapk3 (116065226): mitogen-activated protein kinase 3 [K04371; EC 2.7.11.24]
  elk1 (116045472): ETS domain-containing protein Elk-1 [K04375]
  myca (116045331): transcriptional regulator Myc-A isoform X1 [K04377]
  mych (116047779): myelocytomatosis oncogene homolog isoform X1 [K04377]
  116064649: transcriptional regulator Myc-1-like isoform X1 [K04377]
  pak1 (116053291): serine/threonine-protein kinase PAK 1 isoform X1 [K04409; EC 2.7.11.1]
  116057379: serine/threonine-protein kinase PAK 2-like [K04410; EC 2.7.11.1]
  pak2b (116058923): serine/threonine-protein kinase PAK 2b [K04410; EC 2.7.11.1]
  map2k4a (116063959): dual specificity mitogen-activated protein kinase kinase 4a isoform X1 [K04430; EC 2.7.12.2]
  map2k4b (116067529): dual specificity mitogen-activated protein kinase kinase 4b isoform X1 [K04430; EC 2.7.12.2]
  map2k7 (116042635): dual specificity mitogen-activated protein kinase kinase 7 isoform X3 [K04431; EC 2.7.12.2]
  crk (116038939): C-crk adapter molecule crk [K04438]
  crkl (116048914): C-crk adapter molecule crk [K04438]
  116056025: C-crk adapter molecule crk [K04438]
  mapk8b (116048711): mitogen-activated protein kinase 8 isoform X1 [K04440; EC 2.7.11.24]
  mapk8a (116053441): mitogen-activated protein kinase 8 isoform X6 [K04440; EC 2.7.11.24]
  mapk10 (116063029): mitogen-activated protein kinase 10 isoform X10 [K04440; EC 2.7.11.24]
  mapk9 (116064329): mitogen-activated protein kinase 9 [K04440; EC 2.7.11.24]
  june (116041404): junE proto-oncogene, AP-1 transcription factor subunit [K04448]
  116045703: transcription factor AP-1 [K04448]
  jun (116058852): transcription factor AP-1 [K04448]
  akt1 (116035790): RAC-alpha serine/threonine-protein kinase [K04456; EC 2.7.11.1]
  akt2 (116046534): RAC-beta serine/threonine-protein kinase [K04456; EC 2.7.11.1]
  akt3b (116052182): RAC-gamma serine/threonine-protein kinase [K04456; EC 2.7.11.1]
  akt3a (116056540): RAC-gamma serine/threonine-protein kinase [K04456; EC 2.7.11.1]
  116063150: RAC-beta serine/threonine-protein kinase-like [K04456; EC 2.7.11.1]
  camk2d2 (116040540): calcium/calmodulin-dependent protein kinase type II delta 2 chain isoform X1 [K04515; EC 2.7.11.17]
  camk2b2 (116041821): calcium/calmodulin-dependent protein kinase type II subunit beta isoform X1 [K04515; EC 2.7.11.17]
  camk2d1 (116049824): calcium/calmodulin-dependent protein kinase type II delta 1 chain isoform X1 [K04515; EC 2.7.11.17]
  camk2b1 (116054185): calcium/calmodulin-dependent protein kinase (CaM kinase) II beta 1 isoform X1 [K04515; EC 2.7.11.17]
  116061519: calcium/calmodulin-dependent protein kinase type II subunit gamma isoform X1 [K04515; EC 2.7.11.17]
  116061713: calcium/calmodulin-dependent protein kinase type II subunit gamma-like isoform X1 [K04515; EC 2.7.11.17]
  camk2a (116063584): calcium/calmodulin-dependent protein kinase type II subunit alpha [K04515; EC 2.7.11.17]
  rps6kb1b (116043815): ribosomal protein S6 kinase beta-1 [K04688; EC 2.7.11.1]
  116048440: ribosomal protein S6 kinase beta-2-like [K04688; EC 2.7.11.1]
  rps6kb1a (116058279): ribosomal protein S6 kinase beta-1 isoform X1 [K04688; EC 2.7.11.1]
  cbl (116047981): E3 ubiquitin-protein ligase CBL [K04707; EC 2.3.2.27]
  116056043: E3 ubiquitin-protein ligase CBL-like isoform X1 [K04707; EC 2.3.2.27]
  erbb2 (116061112): receptor tyrosine-protein kinase erbB-2 isoform X1 [K05083; EC 2.7.10.1]
  erbb3b (116038790): receptor tyrosine-protein kinase erbB-3b [K05084; EC 2.7.10.1]
  erbb3a (116041689): receptor tyrosine-protein kinase erbB-3a isoform X1 [K05084; EC 2.7.10.1]
  116044446: receptor tyrosine-protein kinase erbB-4 isoform X1 [K05085; EC 2.7.10.1]
  116050203: receptor tyrosine-protein kinase erbB-4-like isoform X1 [K05085; EC 2.7.10.1]
  nrg2b (116036501): neuregulin 2 [K05456]
  nrg2a (116064727): neuregulin 2 [K05456]
  nrg3b (116061144): neuregulin 3 [K05457]
  116061637: neuregulin 3 [K05457]
  116038694: neuregulin 4 [K05458]
  src (116043666): proto-oncogene tyrosine-protein kinase Src isoform X1 [K05704; EC 2.7.10.2]
  116051428: proto-oncogene tyrosine-protein kinase Src-like isoform X1 [K05704; EC 2.7.10.2]
  ptk2aa (116047383): protein tyrosine kinase 2aa isoform X1 [K05725; EC 2.7.10.2]
  116049241: focal adhesion kinase 1-like isoform X2 [K05725; EC 2.7.10.2]
  116064858: serine/threonine-protein kinase PAK 3 isoform X1 [K05733; EC 2.7.11.1]
  pak4 (116053204): serine/threonine-protein kinase PAK 4 [K05734; EC 2.7.11.1]
  116035802: serine/threonine-protein kinase PAK 4 [K05735; EC 2.7.11.1]
  116061420: serine/threonine-protein kinase PAK 6-like [K05735; EC 2.7.11.1]
  pak5 (116057949): serine/threonine-protein kinase PAK 5 isoform X1 [K05736; EC 2.7.11.1]
  plcg2 (116040257): 1-phosphatidylinositol 4,5-bisphosphate phosphodiesterase gamma-2 isoform X1 [K05859; EC 3.1.4.11]
  shc1 (116049544): SHC-transforming protein 1 [K06279]
  abl1 (116035156): tyrosine-protein kinase ABL1 isoform X1 [K06619; EC 2.7.10.2]
  cdkn1bb (116038763): cyclin-dependent kinase inhibitor 1B [K06624]
  116039819: cyclin-dependent kinase inhibitor 1B [K06624]
  cdkn1d (116039798): cyclin-dependent kinase inhibitor 1A [K06625]
  cdkn1a (116041628): cyclin-dependent kinase inhibitor 1A [K06625]
  mtor (116040665): serine/threonine-protein kinase mTOR isoform X1 [K07203; EC 2.7.11.1]
  116048905: eukaryotic translation initiation factor 4E-binding protein 2-like [K07205]
  nck1b (116067141): NCK adaptor protein 1 [K07365]
  kras (116062325): GTPase KRas [K07827]
  zgc:55558 (116065199): GTPase KRas [K07827]
  hbegfa (116064248): heparin-binding EGF-like growth factor [K08523]
  tgfa (116041613): transforming growth factor, alpha [K08774]
  araf (116050444): serine/threonine-protein kinase A-Raf [K08845; EC 2.7.11.1]
  abl2 (116055294): tyrosine-protein kinase ABL2 isoform X1 [K08887; EC 2.7.10.2]
  gab1 (116034266): GRB2-associated-binding protein 1 [K09593]
  116053362: GRB2-associated-binding protein 1 [K09593]
  btc (116062978): betacellulin [K09783]
  116054289: epiregulin [K09784]
  stat5a (116059636): signal transducer and activator of transcription 5A isoform X1 [K11224]
  116067487: signal transducer and activator of transcription 5B-like [K11224]
  shc2 (116055201): SHC-transforming protein 2 [K17447]
  shc3 (116062835): SHC-transforming protein 3 [K17448]
  116054708: SHC-transforming protein 4 [K17449]
  116057228: protein kinase C beta type-like isoform X1 [K19662; EC 2.7.11.13]
  116065376: protein kinase C beta type isoform X1 [K19662; EC 2.7.11.13]
  prkcg (116049652): protein kinase C gamma type isoform X1 [K19663; EC 2.7.11.13]
  nck2a (116046158): NCK adaptor protein 2 [K19862]
  cblb (116058320): E3 ubiquitin-protein ligase CBL-B-B isoform X1 [K22517; EC 2.3.2.27]
